Organism: Salisediminibacterium halotolerans. Proteins placed by automatic annotation (unreviewed entries).

Sub-pathway: L-glutamate from L-proline
Step 1 of 2: proline dehydrogenase (EC 1.5.5.2). Genes: SAMN05444126_10784 (A0A1H9SP41)
  L-proline + a quinone = (S)-1-pyrroline-5-carboxylate + a quinol + H(+) [RHEA:23784]

Pathway: L-proline degradation into L-glutamate (amino-acid degradation) in Salisediminibacterium halotolerans.
